Fatty acid synthesis in Bacillus subtilis subsp subtilis 516 BAMY 102 633920 16710904
Subsystem of AGORA2 Bacillus subtilis subsp subtilis 516 BAMY 102 633920 16710904, a genome-scale metabolic model of Bacillus subtilis subsp subtilis 516 BAMY 102 633920 16710904, version 2.01. It holds 144 reactions and 17 genes.

1. 2-methylpropionyl-ACPmalonyl-[acyl-carrier-protein] C-acyltransferase (decarboxylating), EC 2.3.1.41
   2-methylpropionyl-ACP,isobutyryl-ACP + H+ + Malonyl-[acyl-carrier protein] → 4-methyl-3-oxo-pentanoyl-ACP + acyl carrier protein + CO2  (cytosol)
   Genes: ADB62_RS10315 and ADB62_RS10320

2. 4-methyl-3-oxo-pentanoyl-ACPNADP+ oxidoreductase, EC 1.1.1.100
   4-methyl-3-oxo-pentanoyl-ACP + H+ + NADPH ⇌ 4-methyl-3-hydroxy-pentanoyl-ACP + NADP+  (cytosol)
   Genes: ADB62_RS02570 or ADB62_RS16210 or ADB62_RS15875 or ADB62_RS12930 or ADB62_RS14530

3. 3-methylbutanoyl-ACPmalonyl-[acyl-carrier-protein] C-acyltransferase (decarboxylating), EC 2.3.1.41
   3-methylbutanoyl-ACP,isovaleryl-ACP + H+ + Malonyl-[acyl-carrier protein] → 5-methyl-3-oxo-hexanoyl-ACP + acyl carrier protein + CO2  (cytosol)
   Genes: ADB62_RS10320 and ADB62_RS10315

4. 5-methyl-3-oxo-hexanoyl-ACPNADP+ oxidoreductase, EC 1.1.1.100
   5-methyl-3-oxo-hexanoyl-ACP + H+ + NADPH ⇌ 5-methyl-3-hydroxy-hexanoyl-ACP + NADP+  (cytosol)
   Genes: ADB62_RS15875 or ADB62_RS16210 or ADB62_RS02570 or ADB62_RS14530 or ADB62_RS12930

5. 5-methyl-3-hydroxy-hexanoyl-ACP hydro-lyase, EC 4.2.1.59
   5-methyl-3-hydroxy-hexanoyl-ACP → 5-methyl-trans-hex-2-enoyl-ACP + H2O  (cytosol)

6. 5mthex2eACP[c][e]:nad[c]P+ oxidoreductase (A-specific), EC 1.3.1.10
   5-methyl-trans-hex-2-enoyl-ACP + H+ + NADPH → 5-methyl-hexanoyl-ACP + NADP+  (cytosol)
   Genes: ADB62_RS08450

7. 5-methyl-hexanoyl-ACPmalonyl-[acyl-carrier-protein] C-acyltransferase (decarboxylating), EC 2.3.1.41
   5-methyl-hexanoyl-ACP + H+ + Malonyl-[acyl-carrier protein] → 7-methyl-3-oxo-octanoyl-ACP + acyl carrier protein + CO2  (cytosol)
   Genes: ADB62_RS10320 and ADB62_RS10315

8. 7-methyl-3-oxo-octanoyl-ACPNADP+ oxidoreductase, EC 1.1.1.100
   7-methyl-3-oxo-octanoyl-ACP + H+ + NADPH ⇌ 7-methyl-3-hydroxy-octanoyl-ACP + NADP+  (cytosol)
   Genes: ADB62_RS15875 or ADB62_RS16210 or ADB62_RS02570 or ADB62_RS14530 or ADB62_RS12930

9. 7-methyl-3-hydroxy-octanoyl-ACP hydro-lyase, EC 4.2.1.59
   7-methyl-3-hydroxy-octanoyl-ACP → 7-methyl-trans-oct-2-enoyl-ACP + H2O  (cytosol)

10. 7mtoct2eACP[c][e]:nad[c]P+ oxidoreductase (A-specific), EC 1.3.1.10
   7-methyl-trans-oct-2-enoyl-ACP + H+ + NADPH → 7-methyl-octanoyl-ACP + NADP+  (cytosol)
   Genes: ADB62_RS08450

11. 7-methyl-octanoyl-ACPmalonyl-[acyl-carrier-protein] C-acyltransferase (decarboxylating), EC 2.3.1.41
   7-methyl-octanoyl-ACP + H+ + Malonyl-[acyl-carrier protein] → 9-methyl-3-oxo-decanoyl-ACP + acyl carrier protein + CO2  (cytosol)
   Genes: ADB62_RS10320 and ADB62_RS10315

12. 9-methyl-3-oxo-decanoyl-ACPNADP+ oxidoreductase, EC 1.1.1.100
   9-methyl-3-oxo-decanoyl-ACP + H+ + NADPH ⇌ 9-methyl-3-hydroxy-decanoyl-ACP + NADP+  (cytosol)
   Genes: ADB62_RS12930 or ADB62_RS14530 or ADB62_RS16210 or ADB62_RS02570 or ADB62_RS15875

13. 9-methyl-3-hydroxy-decanoyl-ACP hydro-lyase, EC 4.2.1.59
   9-methyl-3-hydroxy-decanoyl-ACP → 9-methyl-trans-dec-2-enoyl-ACP + H2O  (cytosol)

14. 9mtdec2eACP[c][e]:nad[c]P+ oxidoreductase (A-specific, EC 1.3.1.10
   9-methyl-trans-dec-2-enoyl-ACP + H+ + NADPH → 9-methyl-decanoyl-ACP + NADP+  (cytosol)
   Genes: ADB62_RS08450

15. 9-methyl-decanoyl-ACPmalonyl-[acyl-carrier-protein] C-acyltransferase (decarboxylating), EC 2.3.1.41
   9-methyl-decanoyl-ACP + H+ + Malonyl-[acyl-carrier protein] → 11-methyl-3-oxo-dodecanoyl-ACP + acyl carrier protein + CO2  (cytosol)
   Genes: ADB62_RS10315 and ADB62_RS10320

16. 11-methyl-3-oxo-dodecanoyl-ACPNADP+ oxidoreductase, EC 1.1.1.100
   11-methyl-3-oxo-dodecanoyl-ACP + H+ + NADPH ⇌ 11-methyl-3-hydroxy-dodecanoyl-ACP + NADP+  (cytosol)
   Genes: ADB62_RS12930 or ADB62_RS14530 or ADB62_RS02570 or ADB62_RS16210 or ADB62_RS15875

17. 11-methyl-3-hydroxy-dodecanoyl-ACP hydro-lyase, EC 4.2.1.59
   11-methyl-3-hydroxy-dodecanoyl-ACP → 11-methyl-trans-dodec-2-enoyl-ACP + H2O  (cytosol)

18. 11mtddec2eACP[c][e]:nad[c]P+ oxidoreductase (A-specific), EC 1.3.1.10
   11-methyl-trans-dodec-2-enoyl-ACP + H+ + NADPH → 11-methyl-dodecanoyl-ACP + NADP+  (cytosol)
   Genes: ADB62_RS08450

19. 11-methyl-dodecanoyl-ACPmalonyl-[acyl-carrier-protein] C-acyltransferase (decarboxylating), EC 2.3.1.41
   11-methyl-dodecanoyl-ACP + H+ + Malonyl-[acyl-carrier protein] → 13-methyl-3-oxo-tetra-decanoyl-ACP + acyl carrier protein + CO2  (cytosol)
   Genes: ADB62_RS10315 and ADB62_RS10320

20. 13-methyl-3-oxo-tetra-decanoyl-ACPNADP+ oxidoreductase, EC 1.1.1.100
   13-methyl-3-oxo-tetra-decanoyl-ACP + H+ + NADPH ⇌ 13-methyl-3-hydroxy-tetra-decanoyl-ACP + NADP+  (cytosol)
   Genes: ADB62_RS16210 or ADB62_RS02570 or ADB62_RS15875 or ADB62_RS12930 or ADB62_RS14530

21. 13-methyl-3-hydroxy-tetra-decanoyl-ACP hydro-lyase, EC 4.2.1.59
   13-methyl-3-hydroxy-tetra-decanoyl-ACP → 13-methyl-trans-tetra-dec-2-enoyl-ACP + H2O  (cytosol)

22. 13mtmrs2eACP[c][e]:nad[c]P+ oxidoreductase (A-specific), EC 1.3.1.10
   13-methyl-trans-tetra-dec-2-enoyl-ACP + H+ + NADPH → 13-methyl-tetra-decanoyl-ACP + NADP+  (cytosol)
   Genes: ADB62_RS08450

23. 13-methyl-tetra-decanoyl-ACPmalonyl-[acyl-carrier-protein] C-acyltransferase (decarboxylating), EC 2.3.1.41
   13-methyl-tetra-decanoyl-ACP + H+ + Malonyl-[acyl-carrier protein] → 15-methyl-3-oxo-hexa-decanoyl-ACP + acyl carrier protein + CO2  (cytosol)
   Genes: ADB62_RS10315 and ADB62_RS10320

24. 15-methyl-3-oxo-hexa-decanoyl-ACPNADP+ oxidoreductase, EC 1.1.1.100
   15-methyl-3-oxo-hexa-decanoyl-ACP + H+ + NADPH ⇌ 15-methyl-3-hydroxy-hexa-decanoyl-ACP + NADP+  (cytosol)
   Genes: ADB62_RS15875 or ADB62_RS16210 or ADB62_RS02570 or ADB62_RS14530 or ADB62_RS12930

25. 15-methyl-3-hydroxy-hexa-decanoyl-ACP hydro-lyase, EC 4.2.1.59
   15-methyl-3-hydroxy-hexa-decanoyl-ACP → 15-methyl-trans-hexa-dec-2-enoyl-ACP + H2O  (cytosol)

26. 15mtpalm2eACP[c][e]:nad[c]P+ oxidoreductase (A-specific), EC 1.3.1.10
   15-methyl-trans-hexa-dec-2-enoyl-ACP + H+ + NADPH → 15-methyl-hexa-decanoyl-ACP + NADP+  (cytosol)
   Genes: ADB62_RS08450

27. 15-methyl-trans-hexa-dec-2-enoyl-ACPNAD+ oxidoreductase (A-specific), EC 1.3.1.9
   15-methyl-trans-hexa-dec-2-enoyl-ACP + H+ + NADH → 15-methyl-hexa-decanoyl-ACP + NAD+  (cytosol)
   Genes: ADB62_RS10515

28. 13-methyl-trans-tetra-dec-2-enoyl-ACPNAD+ oxidoreductase (A-specific), EC 1.3.1.9
   13-methyl-trans-tetra-dec-2-enoyl-ACP + H+ + NADH → 13-methyl-tetra-decanoyl-ACP + NAD+  (cytosol)
   Genes: ADB62_RS10515

29. 11-methyl-trans-dodec-2-enoyl-ACPNAD+ oxidoreductase (A-specific), EC 1.3.1.9
   11-methyl-trans-dodec-2-enoyl-ACP + H+ + NADH → 11-methyl-dodecanoyl-ACP + NAD+  (cytosol)
   Genes: ADB62_RS10515

30. 9-methyl-trans-dec-2-enoyl-ACPNAD+ oxidoreductase (A-specific), EC 1.3.1.9
   9-methyl-trans-dec-2-enoyl-ACP + H+ + NADH → 9-methyl-decanoyl-ACP + NAD+  (cytosol)
   Genes: ADB62_RS10515

31. 7-methyl-trans-oct-2-enoyl-ACPNAD+ oxidoreductase (A-specific), EC 1.3.1.9
   7-methyl-trans-oct-2-enoyl-ACP + H+ + NADH → 7-methyl-octanoyl-ACP + NAD+  (cytosol)
   Genes: ADB62_RS10515

32. 5-methyl-trans-hex-2-enoyl-ACPNAD+ oxidoreductase (A-specific), EC 1.3.1.9
   5-methyl-trans-hex-2-enoyl-ACP + H+ + NADH → 5-methyl-hexanoyl-ACP + NAD+  (cytosol)
   Genes: ADB62_RS10515

33. 4-methyl-3-oxo-hexanoyl-ACPmalonyl-[acyl-carrier-protein] C-acyltransferase (decarboxylating), EC 2.3.1.41
   2-methylbutanoyl-ACP,2-methylbutyryl-ACP + H+ + Malonyl-[acyl-carrier protein] → 4-methyl-3-oxo-hexanoyl-ACP + acyl carrier protein + CO2  (cytosol)
   Genes: ADB62_RS10320 and ADB62_RS10315

34. 4-methyl-3-oxo-hexanoyl-ACPNADP+ oxidoreductase, EC 1.1.1.100
   4-methyl-3-oxo-hexanoyl-ACP + H+ + NADPH ⇌ 4-methyl-3-hydroxy-hexanoyl-ACP + NADP+  (cytosol)
   Genes: ADB62_RS14530 or ADB62_RS12930 or ADB62_RS15875 or ADB62_RS02570 or ADB62_RS16210

35. 4-methyl-3-hydroxy-hexanoyl-ACP hydro-lyase, EC 4.2.1.59
   4-methyl-3-hydroxy-hexanoyl-ACP → 4-methyl-trans-hex-2-enoyl-ACP + H2O  (cytosol)

36. 4mthex2eACP[c][e]:nad[c]P+ oxidoreductase (A-specific), EC 1.3.1.10
   4-methyl-trans-hex-2-enoyl-ACP + H+ + NADPH → 4-methyl-hexanoyl-ACP + NADP+  (cytosol)
   Genes: ADB62_RS08450

37. 4-methyl-hexanoyl-ACPmalonyl-[acyl-carrier-protein] C-acyltransferase (decarboxylating), EC 2.3.1.41
   4-methyl-hexanoyl-ACP + H+ + Malonyl-[acyl-carrier protein] → 6-methyl-3-oxo-octanoyl-ACP + acyl carrier protein + CO2  (cytosol)
   Genes: ADB62_RS10315 and ADB62_RS10320

38. 6-methyl-3-oxo-octanoyl-ACPNADP+ oxidoreductase, EC 1.1.1.100
   6-methyl-3-oxo-octanoyl-ACP + H+ + NADPH ⇌ 6-methyl-3-hydroxy-octanoyl-ACP + NADP+  (cytosol)
   Genes: ADB62_RS14530 or ADB62_RS12930 or ADB62_RS15875 or ADB62_RS02570 or ADB62_RS16210

39. 6-methyl-3-hydroxy-octanoyl-ACP hydro-lyase, EC 4.2.1.59
   6-methyl-3-hydroxy-octanoyl-ACP → 6-methyl-trans-oct-2-enoyl-ACP + H2O  (cytosol)

40. 6mtoct2eACP[c][e]:nad[c]P+ oxidoreductase (A-specific), EC 1.3.1.10
   6-methyl-trans-oct-2-enoyl-ACP + H+ + NADPH → 6-methyl-octanoyl-ACP + NADP+  (cytosol)
   Genes: ADB62_RS08450

41. 6-methyl-octanoyl-ACPmalonyl-[acyl-carrier-protein] C-acyltransferase (decarboxylating), EC 2.3.1.41
   6-methyl-octanoyl-ACP + H+ + Malonyl-[acyl-carrier protein] → 8-methyl-3-oxo-decanoyl-ACP + acyl carrier protein + CO2  (cytosol)
   Genes: ADB62_RS10320 and ADB62_RS10315

42. 8-methyl-3-oxo-decanoyl-ACPNADP+ oxidoreductase, EC 1.1.1.100
   8-methyl-3-oxo-decanoyl-ACP + H+ + NADPH ⇌ 8-methyl-3-hydroxy-decanoyl-ACP + NADP+  (cytosol)
   Genes: ADB62_RS14530 or ADB62_RS12930 or ADB62_RS15875 or ADB62_RS16210 or ADB62_RS02570

43. 8-methyl-3-hydroxy-decanoyl-ACP hydro-lyase, EC 4.2.1.59
   8-methyl-3-hydroxy-decanoyl-ACP → 8-methyl-trans-dec-2-enoyl-ACP + H2O  (cytosol)

44. 8mtdec2eACP[c][e]:nad[c]P+ oxidoreductase (A-specific), EC 1.3.1.10
   8-methyl-trans-dec-2-enoyl-ACP + H+ + NADPH → 8-methyl-decanoyl-ACP + NADP+  (cytosol)
   Genes: ADB62_RS08450

45. 8-methyl-decanoyl-ACPmalonyl-[acyl-carrier-protein] C-acyltransferase (decarboxylating), EC 2.3.1.41
   8-methyl-decanoyl-ACP + H+ + Malonyl-[acyl-carrier protein] → 10-methyl-3-oxo-dodecanoyl-ACP + acyl carrier protein + CO2  (cytosol)
   Genes: ADB62_RS10320 and ADB62_RS10315

46. 10-methyl-3-oxo-dodecanoyl-ACPNADP+ oxidoreductase, EC 1.1.1.100
   10-methyl-3-oxo-dodecanoyl-ACP + H+ + NADPH ⇌ 10-methyl-3-hydroxy-dodecanoyl-ACP + NADP+  (cytosol)
   Genes: ADB62_RS12930 or ADB62_RS14530 or ADB62_RS16210 or ADB62_RS02570 or ADB62_RS15875

47. 10-methyl-3-hydroxy-dodecanoyl-ACP hydro-lyase, EC 4.2.1.59
   10-methyl-3-hydroxy-dodecanoyl-ACP → 10-methyl-trans-dodec-2-enoyl-ACP + H2O  (cytosol)

48. 10mtddec2eACP[c][e]:nad[c]P+ oxidoreductase (A-specific), EC 1.3.1.10
   10-methyl-trans-dodec-2-enoyl-ACP + H+ + NADPH → 10-methyl-dodecanoyl-ACP + NADP+  (cytosol)
   Genes: ADB62_RS08450

49. 10-methyl-dodecanoyl-ACPmalonyl-[acyl-carrier-protein] C-acyltransferase (decarboxylating), EC 2.3.1.41
   10-methyl-dodecanoyl-ACP + H+ + Malonyl-[acyl-carrier protein] → 12-methyl-3-oxo-tetra-decanoyl-ACP + acyl carrier protein + CO2  (cytosol)
   Genes: ADB62_RS10315 and ADB62_RS10320

50. 12-methyl-3-oxo-tetra-decanoyl-ACPNADP+ oxidoreductase, EC 1.1.1.100
   12-methyl-3-oxo-tetra-decanoyl-ACP + H+ + NADPH ⇌ 12-methyl-3-hydroxy-tetra-decanoyl-ACP + NADP+  (cytosol)
   Genes: ADB62_RS12930 or ADB62_RS14530 or ADB62_RS02570 or ADB62_RS16210 or ADB62_RS15875

51. 12-methyl-3-hydroxy-tetra-decanoyl-ACP hydro-lyase, EC 4.2.1.59
   12-methyl-3-hydroxy-tetra-decanoyl-ACP → 12-methyl-trans-tetra-dec-2-enoyl-ACP + H2O  (cytosol)

52. 12mtmrs2eACP[c][e]:nad[c]P+ oxidoreductase (A-specific), EC 1.3.1.10
   12-methyl-trans-tetra-dec-2-enoyl-ACP + H+ + NADPH → 12-methyl-tetra-decanoyl-ACP + NADP+  (cytosol)
   Genes: ADB62_RS08450

53. 12-methyl-tetra-decanoyl-ACPmalonyl-[acyl-carrier-protein] C-acyltransferase (decarboxylating), EC 2.3.1.41
   12-methyl-tetra-decanoyl-ACP + H+ + Malonyl-[acyl-carrier protein] → 14-methyl-3-oxo-hexa-decanoyl-ACP + acyl carrier protein + CO2  (cytosol)
   Genes: ADB62_RS10320 and ADB62_RS10315

54. 14-methyl-3-oxo-hexa-decanoyl-ACPNADP+ oxidoreductase, EC 1.1.1.100
   14-methyl-3-oxo-hexa-decanoyl-ACP + H+ + NADPH ⇌ 14-methyl-3-hydroxy-hexa-decanoyl-ACP + NADP+  (cytosol)
   Genes: ADB62_RS14530 or ADB62_RS12930 or ADB62_RS15875 or ADB62_RS02570 or ADB62_RS16210

55. 14-methyl-3-hydroxy-hexa-decanoyl-ACP hydro-lyase, EC 4.2.1.59
   14-methyl-3-hydroxy-hexa-decanoyl-ACP → 14-methyl-trans-hexa-dec-2-enoyl-ACP + H2O  (cytosol)

56. 14mtpalm2eACP[c][e]:nad[c]P+ oxidoreductase (A-specific), EC 1.3.1.10
   14-methyl-trans-hexa-dec-2-enoyl-ACP + H+ + NADPH → 14-methyl-hexa-decanoyl-ACP + NADP+  (cytosol)
   Genes: ADB62_RS08450

57. 14-methyl-trans-hexa-dec-2-enoyl-ACPNAD+ oxidoreductase (A-specific), EC 1.3.1.9
   14-methyl-trans-hexa-dec-2-enoyl-ACP + H+ + NADH → 14-methyl-hexa-decanoyl-ACP + NAD+  (cytosol)
   Genes: ADB62_RS10515

58. 12-methyl-trans-tetra-dec-2-enoyl-ACPNAD+ oxidoreductase (A-specific), EC 1.3.1.9
   12-methyl-trans-tetra-dec-2-enoyl-ACP + H+ + NADH → 12-methyl-tetra-decanoyl-ACP + NAD+  (cytosol)
   Genes: ADB62_RS10515

59. 10-methyl-trans-dodec-2-enoyl-ACPNAD+ oxidoreductase (A-specific), EC 1.3.1.9
   10-methyl-trans-dodec-2-enoyl-ACP + H+ + NADH → 10-methyl-dodecanoyl-ACP + NAD+  (cytosol)
   Genes: ADB62_RS10515

60. 8-methyl-trans-dec-2-enoyl-ACPNAD+ oxidoreductase (A-specific), EC 1.3.1.9
   8-methyl-trans-dec-2-enoyl-ACP + H+ + NADH → 8-methyl-decanoyl-ACP + NAD+  (cytosol)
   Genes: ADB62_RS10515

61. 6-methyl-trans-oct-2-enoyl-ACPNAD+ oxidoreductase (A-specific), EC 1.3.1.9
   6-methyl-trans-oct-2-enoyl-ACP + H+ + NADH → 6-methyl-octanoyl-ACP + NAD+  (cytosol)
   Genes: ADB62_RS10515

62. 4-methyl-trans-hex-2-enoyl-ACPNAD+ oxidoreductase (A-specific), EC 1.3.1.9
   4-methyl-trans-hex-2-enoyl-ACP + H+ + NADH → 4-methyl-hexanoyl-ACP + NAD+  (cytosol)
   Genes: ADB62_RS10515

63. enoyl-[acyl-carrier-protein] reductase (NADH) (n-C10:0), EC 1.3.1.9
   H+ + NADH + trans-Dec-2-enoyl-[acyl-carrier protein] → Decanoyl-ACP (n-C10:0ACP) + NAD+  (cytosol)
   Genes: ADB62_RS10515

64. 3-oxoacyl-[acyl-carrier-protein] synthase (n-C12:0), EC 2.3.1.41
   Decanoyl-ACP (n-C10:0ACP) + H+ + Malonyl-[acyl-carrier protein] → 3-Oxododecanoyl-[acyl-carrier protein] + acyl carrier protein + CO2  (cytosol)
   Genes: ADB62_RS10315 and ADB62_RS10320

65. 3-oxoacyl-[acyl-carrier-protein] reductase (n-C12:0), EC 1.1.1.100
   3-Oxododecanoyl-[acyl-carrier protein] + H+ + NADPH ⇌ (R)-3-Hydroxydodecanoyl-[acyl-carrier protein] + NADP+  (cytosol)
   Genes: ADB62_RS15875 or ADB62_RS16210 or ADB62_RS02570 or ADB62_RS14530 or ADB62_RS12930

66. enoyl-[acyl-carrier-protein] reductase (NADPH) (n-C10:0), EC 1.3.1.10
   H+ + NADPH + trans-Dec-2-enoyl-[acyl-carrier protein] → Decanoyl-ACP (n-C10:0ACP) + NADP+  (cytosol)
   Genes: ADB62_RS08450

67. 10mtundec2eACP[c][e]:nad[c]P+ oxidoreductase (A-specific), EC 1.3.1.10
   10-methyl-trans-undec-2-enoyl-ACP + H+ + NADPH → 10-methyl-undecanoyl-ACP + NADP+  (cytosol)
   Genes: ADB62_RS08450

68. 10-methyl-undecanoyl-ACPmalonyl-[acyl-carrier-protein] C-acyltransferase (decarboxylating), EC 2.3.1.41
   10-methyl-undecanoyl-ACP + H+ + Malonyl-[acyl-carrier protein] → 12-methyl-3-oxo-tridecanoyl-ACP + acyl carrier protein + CO2  (cytosol)
   Genes: ADB62_RS10315 and ADB62_RS10320

69. 12-methyl-3-oxo-tridecanoyl-ACPNADP+ oxidoreductase, EC 1.1.1.100
   12-methyl-3-oxo-tridecanoyl-ACP + H+ + NADPH ⇌ 12-methyl-3-hydroxy-tridecanoyl-ACP + NADP+  (cytosol)
   Genes: ADB62_RS12930 or ADB62_RS14530 or ADB62_RS02570 or ADB62_RS16210 or ADB62_RS15875

70. 10-methyl-trans-undec-2-enoyl-ACPNAD+ oxidoreductase (A-specific), EC 1.3.1.9
   10-methyl-trans-undec-2-enoyl-ACP + H+ + NADH → 10-methyl-undecanoyl-ACP + NAD+  (cytosol)
   Genes: ADB62_RS10515

71. enoyl-[acyl-carrier-protein] reductase (NADH) (n-C12:0), EC 1.3.1.9
   H+ + NADH + trans-Dodec-2-enoyl-[acyl-carrier protein] → Dodecanoyl-ACP (n-C12:0ACP) + NAD+  (cytosol)
   Genes: ADB62_RS10515

72. 3-oxoacyl-[acyl-carrier-protein] synthase (n-C14:0), EC 2.3.1.41
   Dodecanoyl-ACP (n-C12:0ACP) + H+ + Malonyl-[acyl-carrier protein] → 3-Oxotetradecanoyl-[acyl-carrier protein] + acyl carrier protein + CO2  (cytosol)
   Genes: ADB62_RS10315 and ADB62_RS10320

73. 3-oxoacyl-[acyl-carrier-protein] reductase (n-C14:0), EC 1.1.1.100
   3-Oxotetradecanoyl-[acyl-carrier protein] + H+ + NADPH ⇌ (R)-3-Hydroxytetradecanoyl-[acyl-carrier protein] + NADP+  (cytosol)
   Genes: ADB62_RS02570 or ADB62_RS16210 or ADB62_RS15875 or ADB62_RS12930 or ADB62_RS14530

74. enoyl-[acyl-carrier-protein] reductase (NADPH) (n-C12:0), EC 1.3.1.10
   H+ + NADPH + trans-Dodec-2-enoyl-[acyl-carrier protein] → Dodecanoyl-ACP (n-C12:0ACP) + NADP+  (cytosol)
   Genes: ADB62_RS08450

75. 12mttritec2eACP[c][e]:nad[c]P+ oxidoreductase (A-specific), EC 1.3.1.10
   12-methyl-trans-tridec-2-enoyl-ACP + H+ + NADPH → 12-methyl-tridecanoyl-ACP + NADP+  (cytosol)
   Genes: ADB62_RS08450

76. 12-methyl-tridecanoyl-ACPmalonyl-[acyl-carrier-protein] C-acyltransferase (decarboxylating), EC 2.3.1.41
   12-methyl-tridecanoyl-ACP + H+ + Malonyl-[acyl-carrier protein] → 14-methyl-3-oxo-pentadecanoyl-ACP + acyl carrier protein + CO2  (cytosol)
   Genes: ADB62_RS10320 and ADB62_RS10315

77. 14-methyl-3-oxo-pentadecanoyl-ACPNADP+ oxidoreductase, EC 1.1.1.100
   14-methyl-3-oxo-pentadecanoyl-ACP + H+ + NADPH ⇌ 14-methyl-3-hydroxy-pentadecanoyl-ACP + NADP+  (cytosol)
   Genes: ADB62_RS16210 or ADB62_RS02570 or ADB62_RS15875 or ADB62_RS12930 or ADB62_RS14530

78. 12-methyl-trans-tridec-2-enoyl-ACPNAD+ oxidoreductase (A-specific), EC 1.3.1.9
   12-methyl-trans-tridec-2-enoyl-ACP + H+ + NADH → 12-methyl-tridecanoyl-ACP + NAD+  (cytosol)
   Genes: ADB62_RS10515

79. enoyl-[acyl-carrier-protein] reductase (NADH) (n-C14:0), EC 1.3.1.9
   H+ + NADH + trans-Tetradec-2-enoyl-[acyl-carrier protein] → Myristoyl-ACP (n-C14:0ACP) + NAD+  (cytosol)
   Genes: ADB62_RS10515

80. 3-oxoacyl-[acyl-carrier-protein] synthase (n-C16:0), EC 2.3.1.41
   H+ + Malonyl-[acyl-carrier protein] + Myristoyl-ACP (n-C14:0ACP) → 3-Oxohexadecanoyl-[acyl-carrier protein] + acyl carrier protein + CO2  (cytosol)
   Genes: ADB62_RS10320 and ADB62_RS10315

81. 3-oxoacyl-[acyl-carrier-protein] reductase (n-C16:0), EC 1.1.1.100
   3-Oxohexadecanoyl-[acyl-carrier protein] + H+ + NADPH ⇌ R-3-hydroxypalmitoyl-[acyl-carrier protein] + NADP+  (cytosol)
   Genes: ADB62_RS02570 or ADB62_RS16210 or ADB62_RS15875 or ADB62_RS12930 or ADB62_RS14530

82. enoyl-[acyl-carrier-protein] reductase (NADPH) (n-C14:0), EC 1.3.1.10
   H+ + NADPH + trans-Tetradec-2-enoyl-[acyl-carrier protein] → Myristoyl-ACP (n-C14:0ACP) + NADP+  (cytosol)
   Genes: ADB62_RS08450

83. 14mtpentdec2eACP[c][e]:nad[c]P+ oxidoreductase (A-specific), EC 1.3.1.10
   14-methyl-trans-pentadec-2-enoyl-ACP + H+ + NADPH → 14-methyl-pentadecanoyl-ACP + NADP+  (cytosol)
   Genes: ADB62_RS08450

84. 14-methyl-trans-pentadec-2-enoyl-ACPNAD+ oxidoreductase (A-specific), EC 1.3.1.9
   14-methyl-trans-pentadec-2-enoyl-ACP + H+ + NADH → 14-methyl-pentadecanoyl-ACP + NAD+  (cytosol)
   Genes: ADB62_RS10515

85. enoyl-[acyl-carrier-protein] reductase (NADH) (n-C16:0), EC 1.3.1.9
   H+ + NADH + trans-Hexadec-2-enoyl-[acyl-carrier protein] → NAD+ + Palmitoyl-ACP (n-C16:0ACP)  (cytosol)
   Genes: ADB62_RS10515

86. 3-oxoacyl-[acyl-carrier-protein] synthase (n-C18:0), EC 2.3.1.41
   H+ + Malonyl-[acyl-carrier protein] + Palmitoyl-ACP (n-C16:0ACP) → 3-Oxooctadecanoyl-[acyl-carrier protein] + acyl carrier protein + CO2  (cytosol)
   Genes: ADB62_RS10320 and ADB62_RS10315

87. 3-oxoacyl-[acyl-carrier-protein] reductase (n-C18:0), EC 1.1.1.100
   3-Oxooctadecanoyl-[acyl-carrier protein] + H+ + NADPH ⇌ (R)-3-Hydroxyoctadecanoyl-[acyl-carrier protein] + NADP+  (cytosol)
   Genes: ADB62_RS12930 or ADB62_RS14530 or ADB62_RS16210 or ADB62_RS02570 or ADB62_RS15875

88. enoyl-[acyl-carrier-protein] reductase (NADPH) (n-C16:0), EC 1.3.1.10
   H+ + NADPH + trans-Hexadec-2-enoyl-[acyl-carrier protein] → NADP+ + Palmitoyl-ACP (n-C16:0ACP)  (cytosol)
   Genes: ADB62_RS08450

89. enoyl-[acyl-carrier-protein] reductase (NADH) (n-C18:0), EC 1.3.1.9
   H+ + NADH + trans-octadec-2-enoyl-[acyl-carrier protein] → NAD+ + Octadecanoyl-ACP (n-C18:0ACP)  (cytosol)
   Genes: ADB62_RS10515

90. enoyl-[acyl-carrier-protein] reductase (NADPH) (n-C18:0), EC 1.3.1.10
   H+ + NADPH + trans-octadec-2-enoyl-[acyl-carrier protein] → NADP+ + Octadecanoyl-ACP (n-C18:0ACP)  (cytosol)
   Genes: ADB62_RS08450

91. enoyl-[acyl-carrier-protein] reductase (NADH) (n-C4:0), EC 1.3.1.9
   But-2-enoyl-[acyl-carrier protein] + H+ + NADH → Butyryl-ACP (n-C4:0ACP) + NAD+  (cytosol)
   Genes: ADB62_RS10515

92. 3-oxoacyl-[acyl-carrier-protein] synthase (n-C6:0), EC 2.3.1.41
   Butyryl-ACP (n-C4:0ACP) + H+ + Malonyl-[acyl-carrier protein] → 3-Oxohexanoyl-[acyl-carrier protein] + acyl carrier protein + CO2  (cytosol)
   Genes: ADB62_RS10320 and ADB62_RS10315

93. 3-oxoacyl-[acyl-carrier-protein] reductase (n-C6:0), EC 1.1.1.100
   3-Oxohexanoyl-[acyl-carrier protein] + H+ + NADPH ⇌ (R)-3-Hydroxyhexanoyl-[acyl-carrier protein] + NADP+  (cytosol)
   Genes: ADB62_RS14530 or ADB62_RS12930 or ADB62_RS15875 or ADB62_RS16210 or ADB62_RS02570

94. enoyl-[acyl-carrier-protein] reductase (NADPH) (n-C4:0), EC 1.3.1.10
   But-2-enoyl-[acyl-carrier protein] + H+ + NADPH → Butyryl-ACP (n-C4:0ACP) + NADP+  (cytosol)
   Genes: ADB62_RS08450

95. 4mtpent2eACP[c][e]:nad[c]P+ oxidoreductase (A-specific), EC 1.3.1.10
   4-methyl-trans-pent-2-enoyl-ACP + H+ + NADPH → 4-methyl-pentanoyl-ACP + NADP+  (cytosol)
   Genes: ADB62_RS08450

96. 4-methyl-pentanoyl-ACPmalonyl-[acyl-carrier-protein] C-acyltransferase (decarboxylating), EC 2.3.1.41
   4-methyl-pentanoyl-ACP + H+ + Malonyl-[acyl-carrier protein] → 6-methyl-3-oxo-heptanoyl-ACP + acyl carrier protein + CO2  (cytosol)
   Genes: ADB62_RS10315 and ADB62_RS10320

97. 6-methyl-3-oxo-heptanoyl-ACPNADP+ oxidoreductase, EC 1.1.1.100
   6-methyl-3-oxo-heptanoyl-ACP + H+ + NADPH ⇌ 6-methyl-3-hydroxy-heptanoyl-ACP + NADP+  (cytosol)
   Genes: ADB62_RS15875 or ADB62_RS16210 or ADB62_RS02570 or ADB62_RS14530 or ADB62_RS12930

98. 4-methyl-trans-pent-2-enoyl-ACPNAD+ oxidoreductase (A-specific), EC 1.3.1.9
   4-methyl-trans-pent-2-enoyl-ACP + H+ + NADH → 4-methyl-pentanoyl-ACP + NAD+  (cytosol)
   Genes: ADB62_RS10515

99. enoyl-[acyl-carrier-protein] reductase (NADH) (n-C6:0), EC 1.3.1.9
   H+ + NADH + trans-Hex-2-enoyl-[acyl-carrier protein] → Hexanoyl-ACP (n-C6:0ACP) + NAD+  (cytosol)
   Genes: ADB62_RS10515

100. 3-oxoacyl-[acyl-carrier-protein] synthase (n-C8:0), EC 2.3.1.41
   H+ + Hexanoyl-ACP (n-C6:0ACP) + Malonyl-[acyl-carrier protein] → 3-Oxooctanoyl-[acyl-carrier protein] + acyl carrier protein + CO2  (cytosol)
   Genes: ADB62_RS10315 and ADB62_RS10320

101. 3-oxoacyl-[acyl-carrier-protein] reductase (n-C8:0), EC 1.1.1.100
   3-Oxooctanoyl-[acyl-carrier protein] + H+ + NADPH ⇌ (R)-3-Hydroxyoctanoyl-[acyl-carrier protein] + NADP+  (cytosol)
   Genes: ADB62_RS14530 or ADB62_RS12930 or ADB62_RS15875 or ADB62_RS02570 or ADB62_RS16210

102. enoyl-[acyl-carrier-protein] reductase (NADPH) (n-C6:0), EC 1.3.1.10
   H+ + NADPH + trans-Hex-2-enoyl-[acyl-carrier protein] → Hexanoyl-ACP (n-C6:0ACP) + NADP+  (cytosol)
   Genes: ADB62_RS08450

103. 6mthept2eACP[c][e]:nad[c]P+ oxidoreductase (A-specific), EC 1.3.1.10
   6-methyl-trans-hept-2-enoyl-ACP + H+ + NADPH → 6-methyl-heptanoyl-ACP + NADP+  (cytosol)
   Genes: ADB62_RS08450

104. 6-methyl-heptanoyl-ACPmalonyl-[acyl-carrier-protein] C-acyltransferase (decarboxylating), EC 2.3.1.41
   6-methyl-heptanoyl-ACP + H+ + Malonyl-[acyl-carrier protein] → 8-methyl-3-oxo-nonanoyl-ACP + acyl carrier protein + CO2  (cytosol)
   Genes: ADB62_RS10315 and ADB62_RS10320

105. 8-methyl-3-oxo-nonanoyl-ACPNADP+ oxidoreductase, EC 1.1.1.100
   8-methyl-3-oxo-nonanoyl-ACP + H+ + NADPH ⇌ 8-methyl-3-hydroxy-nonanoyl-ACP + NADP+  (cytosol)
   Genes: ADB62_RS14530 or ADB62_RS12930 or ADB62_RS15875 or ADB62_RS02570 or ADB62_RS16210

106. 6-methyl-trans-hept-2-enoyl-ACPNAD+ oxidoreductase (A-specific), EC 1.3.1.9
   6-methyl-trans-hept-2-enoyl-ACP + H+ + NADH → 6-methyl-heptanoyl-ACP + NAD+  (cytosol)
   Genes: ADB62_RS10515

107. enoyl-[acyl-carrier-protein] reductase (NADH) (n-C8:0), EC 1.3.1.9
   H+ + NADH + trans-Oct-2-enoyl-[acyl-carrier protein] → NAD+ + Octanoyl-ACP (n-C8:0ACP)  (cytosol)
   Genes: ADB62_RS10515

108. 3-oxoacyl-[acyl-carrier-protein] synthase (n-C10:0), EC 2.3.1.41
   H+ + Malonyl-[acyl-carrier protein] + Octanoyl-ACP (n-C8:0ACP) → 3-Oxodecanoyl-[acyl-carrier protein] + acyl carrier protein + CO2  (cytosol)
   Genes: ADB62_RS10315 and ADB62_RS10320

109. 3-oxoacyl-[acyl-carrier-protein] reductase (n-C10:0), EC 1.1.1.100
   3-Oxodecanoyl-[acyl-carrier protein] + H+ + NADPH ⇌ (R)-3-Hydroxydecanoyl-[acyl-carrier protein] + NADP+  (cytosol)
   Genes: ADB62_RS15875 or ADB62_RS16210 or ADB62_RS02570 or ADB62_RS14530 or ADB62_RS12930

110. enoyl-[acyl-carrier-protein] reductase (NADPH) (n-C8:0), EC 1.3.1.10
   H+ + NADPH + trans-Oct-2-enoyl-[acyl-carrier protein] → NADP+ + Octanoyl-ACP (n-C8:0ACP)  (cytosol)
   Genes: ADB62_RS08450

111. 8mtnon2eACP[c][e]:nad[c]P+ oxidoreductase (A-specific), EC 1.3.1.10
   8-methyl-trans-non-2-enoyl-ACP + H+ + NADPH → 8-methyl-nonanoyl-ACP + NADP+  (cytosol)
   Genes: ADB62_RS08450

112. 8-methyl-nonanoyl-ACPmalonyl-[acyl-carrier-protein] C-acyltransferase (decarboxylating), EC 2.3.1.41
   8-methyl-nonanoyl-ACP + H+ + Malonyl-[acyl-carrier protein] → 10-methyl-3-oxo-undecanoyl-ACP + acyl carrier protein + CO2  (cytosol)
   Genes: ADB62_RS10320 and ADB62_RS10315

113. 10-methyl-3-oxo-undecanoyl-ACPNADP+ oxidoreductase, EC 1.1.1.100
   10-methyl-3-oxo-undecanoyl-ACP + H+ + NADPH ⇌ 10-methyl-3-hydroxy-undecanoyl-ACP + NADP+  (cytosol)
   Genes: ADB62_RS15875 or ADB62_RS02570 or ADB62_RS16210 or ADB62_RS14530 or ADB62_RS12930

114. 8-methyl-trans-non-2-enoyl-ACPNAD+ oxidoreductase (A-specific), EC 1.3.1.9
   8-methyl-trans-non-2-enoyl-ACP + H+ + NADH → 8-methyl-nonanoyl-ACP + NAD+  (cytosol)
   Genes: ADB62_RS10515

115. 3-hydroxyacyl-CoA dehydratase (3-hydroxyisobutyryl-CoA), EC 4.2.1.17
   2-Methylprop-2-enoyl-CoA + H2O → (S)-3-Hydroxyisobutyryl-CoA  (cytosol)
   Genes: ADB62_RS14980 or ADB62_RS03200

116. 2-Methylprop-2-enoyl-CoA (2-Methylbut-2-enoyl-CoA), EC 4.2.1.17
   2-methylcrotonoyl-CoA(4-) + H2O ⇌ (2S,3S)-3-hydroxy-2-methylbutanoyl-CoA(4-)  (cytosol)
   Genes: (ADB62_RS14980 or ADB62_RS03200) or ADB62_RS00465

117. 3-hydroxyacyl-CoA dehydrogenase (2-Methylacetoacetyl-CoA), EC 1.1.1.35
   (2S,3S)-3-hydroxy-2-methylbutanoyl-CoA(4-) + NAD+ ⇌ 2-methylacetoacetyl-CoA(4-) + H+ + NADH  (cytosol)
   Genes: ADB62_RS00465 and ADB62_RS00465

118. Fatty-Acid- Coenzyme A Ligase (Tetradecanoate), EC 6.2.1.3
   ATP + CoA + tetradecanoate (n-C14:0) → AMP + Diphosphate + Tetradecanoyl-CoA (n-C14:0CoA)  (cytosol)
   Genes: ADB62_RS03850 or ADB62_RS19430 or ADB62_RS09780 or ADB62_RS09825 or ADB62_RS14970

119. C160 Fatty Acid Activation, EC 6.2.1.3
   ATP + CoA + Hexadecanoate (n-C16:0) → AMP + Palmitoyl-CoA (n-C16:0CoA) + Diphosphate  (cytosol)
   Genes: (ADB62_RS19430 or ADB62_RS03850 or ADB62_RS14970 or ADB62_RS09825 or ADB62_RS09780) or ADB62_RS03850

120. Fatty-Acid- Coenzyme A Ligase (Hexadecenoate)
   ATP + CoA + Hexadecenoate (n-C16:1) ⇌ AMP + Hexadecenoyl-CoA (n-C16:1CoA) + Diphosphate  (cytosol)
   Genes: ADB62_RS03850 or ADB62_RS19430 or ADB62_RS09825 or ADB62_RS09780 or ADB62_RS14970

121. C180 Fatty Acid Activation, EC 6.2.1.3
   ATP + CoA + octadecanoate (n-C18:0) → AMP + Diphosphate + Stearoyl-CoA (n-C18:0CoA)  (cytosol)
   Genes: ADB62_RS19430 or ADB62_RS03850 or ADB62_RS14970 or ADB62_RS09825 or ADB62_RS09780

122. C181 Fatty Acid Activation, EC 6.2.1.3
   ATP + CoA + octadecenoate (n-C18:1) → AMP + Octadecenoyl-CoA (n-C18:1CoA) + Diphosphate  (cytosol)
   Genes: ADB62_RS09780 or ADB62_RS09825 or ADB62_RS14970 or ADB62_RS03850 or ADB62_RS19430

123. fatty-acid--CoA ligase (ANTEISO15), EC 6.2.1.3
   ATP + CoA + Fatty acid (Anteiso-C15:0) ⇌ fa4coa,Anteiso-C15:0 CoA Anteisopentadecanoyl-CoA + AMP + Diphosphate  (cytosol)
   Genes: ADB62_RS09825 or ADB62_RS09780 or ADB62_RS14970 or ADB62_RS03850 or ADB62_RS19430

124. fatty-acid--CoA ligase (ANTEISO17), EC 6.2.1.3
   ATP + CoA + Fatty acid (Anteiso-C17:0) ⇌ fa12coa,Anteiso-C17:0 CoA Anteisoheptadecanoyl-CoA + AMP + Diphosphate  (cytosol)
   Genes: ADB62_RS03850 or ADB62_RS19430 or ADB62_RS09780 or ADB62_RS09825 or ADB62_RS14970

125. fatty-acid--CoA ligase (ISO14), EC 6.2.1.3
   ATP + CoA + Fatty acid (Iso-C14:0) ⇌ AMP + fa1coa,Iso-C14:0 CoA Isotetradecanoyl-CoA + Diphosphate  (cytosol)
   Genes: ADB62_RS09825 or ADB62_RS09780 or ADB62_RS14970 or ADB62_RS03850 or ADB62_RS19430

126. fatty-acid--CoA ligase (ISO15), EC 6.2.1.3
   ATP + CoA + Fatty acid (Iso-C15:0) ⇌ AMP + fa3coa,Iso-C15:0 CoA Isopentadecanoyl-CoA + Diphosphate  (cytosol)
   Genes: ADB62_RS03850 or ADB62_RS19430 or ADB62_RS09780 or ADB62_RS09825 or ADB62_RS14970

127. fatty-acid--CoA ligase (ISO16), EC 6.2.1.3
   ATP + CoA + Fatty acid (iso-C16:0) ⇌ AMP + fa6coa,Iso-C16:0 CoA Isohexadecanoyl-CoA + Diphosphate  (cytosol)
   Genes: ADB62_RS03850 or ADB62_RS19430 or ADB62_RS09780 or ADB62_RS09825 or ADB62_RS14970

128. fatty-acid--CoA ligase (ISO17), EC 6.2.1.3
   ATP + CoA + Fatty acid (Iso-C17:0) ⇌ AMP + fa11coa, Iso-C17:0 CoA Isoheptadecanoyl-CoA + Diphosphate  (cytosol)
   Genes: ADB62_RS14970 or ADB62_RS09825 or ADB62_RS09780 or ADB62_RS19430 or ADB62_RS03850

129. 3-hydroxyacyl-CoA dehydrogenase (acetoacetyl-CoA), EC 1.1.1.35
   Acetoacetyl-CoA + H+ + NADH ⇌ (S)-3-hydroxybutanoyl-CoA(4-) + NAD+  (cytosol)
   Genes: ADB62_RS00465 and ADB62_RS00465

130. 3-hydroxyacyl-CoA dehydratase (3-hydroxybutanoyl-CoA), EC 4.2.1.17
   (S)-3-hydroxybutanoyl-CoA(4-) ⇌ crotonoyl-CoA(4-) + H2O  (cytosol)
   Genes: ADB62_RS14980 or ADB62_RS03200

131. 3-hydroxyacyl-CoA dehydrogenase (3-oxohexanoyl-CoA), EC 1.1.1.35
   3-Oxohexanoyl-CoA + H+ + NADH ⇌ (S)-3-Hydroxyhexanoyl-CoA + NAD+  (cytosol)
   Genes: ADB62_RS00465 and ADB62_RS00465

132. 3-hydroxyacyl-CoA dehydrogenase (3-oxooctanoyl-CoA), EC 1.1.1.35
   3-Oxooctanoyl-CoA + H+ + NADH ⇌ (S)-3-Hydroxyoctanoyl-CoA + NAD+  (cytosol)
   Genes: ADB62_RS00465 and ADB62_RS00465

133. 3-hydroxyacyl-CoA dehydratase (3-hydroxyoctanoyl-CoA), EC 4.2.1.17
   (S)-3-Hydroxyoctanoyl-CoA ⇌ H2O + trans-Oct-2-enoyl-CoA  (cytosol)
   Genes: ADB62_RS14980 or ADB62_RS03200

134. 3-hydroxyacyl-CoA dehydrogenase (3-oxodecanoyl-CoA), EC 1.1.1.35
   3-Oxodecanoyl-CoA + H+ + NADH ⇌ (S)-3-Hydroxydecanoyl-CoA + NAD+  (cytosol)
   Genes: ADB62_RS00465 and ADB62_RS00465

135. 3-hydroxyacyl-CoA dehydratase (3-hydroxydecanoyl-CoA), EC 4.2.1.17
   (S)-3-Hydroxydecanoyl-CoA ⇌ trans-Dec-2-enoyl-CoA + H2O  (cytosol)
   Genes: ADB62_RS03200 or ADB62_RS14980

136. 3-hydroxyacyl-CoA dehydrogenase (3-oxododecanoyl-CoA), EC 1.1.1.35
   3-Oxododecanoyl-CoA + H+ + NADH ⇌ (S)-3-Hydroxydodecanoyl-CoA + NAD+  (cytosol)
   Genes: ADB62_RS00465 and ADB62_RS00465

137. 3-hydroxyacyl-CoA dehydratase (3-hydroxydodecanoyl-CoA), EC 4.2.1.17
   (S)-3-Hydroxydodecanoyl-CoA ⇌ trans-Dodec-2-enoyl-CoA + H2O  (cytosol)
   Genes: ADB62_RS03200 or ADB62_RS14980

138. 3-hydroxyacyl-CoA dehydrogenase (3-oxotetradecanoyl-CoA), EC 1.1.1.35
   3-Oxotetradecanoyl-CoA + H+ + NADH ⇌ (S)-3-Hydroxytetradecanoyl-CoA + NAD+  (cytosol)
   Genes: ADB62_RS00465 and ADB62_RS00465

139. 3-hydroxyacyl-CoA dehydratase (3-hydroxytetradecanoyl-CoA), EC 4.2.1.17
   (S)-3-Hydroxytetradecanoyl-CoA ⇌ H2O + trans-Tetradec-2-enoyl-CoA  (cytosol)
   Genes: ADB62_RS03200 or ADB62_RS14980

140. 3-hydroxyacyl-CoA dehydrogenase (3-oxohexadecanoyl-CoA), EC 1.1.1.35
   3-oxopalmitoyl-CoA(4-) + H+ + NADH ⇌ (S)-3-Hydroxyhexadecanoyl-CoA + NAD+  (cytosol)
   Genes: ADB62_RS00465 and ADB62_RS00465

141. 3-hydroxyacyl-CoA dehydratase (3-hydroxyhexadecanoyl-CoA), EC 4.2.1.17
   (S)-3-Hydroxyhexadecanoyl-CoA ⇌ H2O + trans-Hexadec-2-enoyl-CoA  (cytosol)
   Genes: ADB62_RS03200 or ADB62_RS14980

142. 3-hydroxyadipyl-CoA dehydrogenase (NADH), EC 1.1.1.35
   (3S)-3-Hydroxyadipyl-CoA + NAD+ → H+ + NADH + 3-Oxoadipyl-CoA  (cytosol)
   Genes: ADB62_RS00465 and ADB62_RS00465

143. beta-ketoacyl-ACP synthase, EC 2.3.1.41
   Acetyl-ACP + H+ + Malonyl-[acyl-carrier protein] → acyl carrier protein + Acetoacetyl-ACP + CO2  (cytosol)
   Genes: ADB62_RS10315 and ADB62_RS10320

144. 3-oxoacyl-[acyl-carrier-protein] reductase (n-C4:0), EC 1.1.1.100
   Acetoacetyl-ACP + H+ + NADPH ⇌ (3R)-3-Hydroxyacyl-[acyl-carrier protein] + NADP+  (cytosol)
   Genes: ADB62_RS12930 or ADB62_RS14530 or ADB62_RS16210 or ADB62_RS02570 or ADB62_RS15875

Genes: ADB62_RS15875, ADB62_RS16210, ADB62_RS02570, ADB62_RS14530, ADB62_RS12930, ADB62_RS10315, ADB62_RS10320, ADB62_RS10515, ADB62_RS08450, ADB62_RS14980, ADB62_RS03200, ADB62_RS00465, ADB62_RS03850, ADB62_RS19430, ADB62_RS09780, ADB62_RS09825, ADB62_RS14970